L-homocysteine biosynthesis in Rhodospirillum centenum SW

Class: Amino-acid biosynthesis. Proteins placed by automatic annotation (unreviewed entries).

Sub-pathway: L-homocysteine from S-adenosyl-L-homocysteine
Step 1 of 1: adenosylhomocysteinase (EC 3.13.2.1). Genes: ahcY (RC1_2714, B6IV07)
  S-adenosyl-L-homocysteine + H2O = L-homocysteine + adenosine [RHEA:21708]
